One subsystem of Path2Models BMID000000140659, a genome-scale metabolic model of Ruegeria sp. (strain TM1040): 10 reactions and 4 genes.
The model assigns no subsystems; reactions are grouped by the KEGG pathway of their KEGG reaction, so a group may be only a fragment of its pathway. Arrows are two-way because the pipeline did not curate directions.

- 2 H(+) + NADH(2-) + salicylate + dioxygen <=> CO(2) + catechol + H2O + NAD(+) in the intracellular. salicylate,NADH:oxygen oxidoreductase (1-hydroxylating, decarboxylating) (EC 1.14.13.1), encoded by TM1040_0896.
- H(+) + H(+) + NADH(2-) + dioxygen + 3-methylsalicylate <=> 3-methylcatechol + CO(2) + H2O + NAD(+) in the intracellular. salicylate,NADH:oxygen oxidoreductase (1-hydroxylating,decarboxylating) (EC 1.14.13.1), encoded by TM1040_0896.
- H(+) + H(+) + NADH(2-) + dioxygen + 4-Hydroxymethylsalicylate <=> 4-Hydroxymethylcatechol + CO(2) + H2O + NAD(+) in the intracellular. salicylate,NADH:oxygen oxidoreductase (1-hydroxylating,decarboxylating) (EC 1.14.13.1), encoded by TM1040_0896.
- 2 H(+) + NADH(2-) + dioxygen + 4-methylsalicylate <=> CO(2) + H2O + NAD(+) + 4-methylcatechol in the intracellular. salicylate,NADH:oxygen oxidoreductase (1-hydroxylating,decarboxylating) (EC 1.14.13.1), encoded by TM1040_0896.
- H2O + 3-methylsalicylaldehyde + NAD(+) <=> H(+) + H(+) + NADH(2-) + 3-methylsalicylate in the intracellular. R06914 (EC 1.2.1.-), encoded by TM1040_2782.
- H(+) + NADH(2-) + 1-naphthaldehyde <=> (1-naphthyl)methanol + NAD(+) in the intracellular. 1-hydroxymethylnaphthalene:NAD+ oxidoreductase (EC 1.1.1.1), encoded by TM1040_0040 or TM1040_0536.
- H(+) + NADH(2-) + 2-naphthaldehyde <=> (2-naphthyl)methanol + NAD(+) in the intracellular. (2-naphthyl)methanol:NAD+ oxidoreductase (EC 1.1.1.1, 1.1.1.90), encoded by TM1040_0040 or TM1040_0536.
- H2O + 2-naphthaldehyde + NAD(+) <=> H(+) + H(+) + NADH(2-) + 2-naphthoate in the intracellular. R06928 (EC 1.2.1.-), encoded by TM1040_2782.
- H2O + 4-hydroxymethylsalicylaldehyde + NAD(+) <=> H(+) + H(+) + NADH(2-) + 4-Hydroxymethylsalicylate in the intracellular. R06935 (EC 1.2.1.-), encoded by TM1040_2782.
- H2O + 1-naphthaldehyde + NAD(+) <=> H(+) + H(+) + NADH(2-) + 1-naphthoate in the intracellular. R06918 (EC 1.2.1.-), encoded by TM1040_2782.

Subsystem: Naphthalene degradation